One subsystem of KBase model GCF_000262715.1, a genome-scale metabolic model of Blattabacterium sp. (Blaberus giganteus): 9 reactions and 6 genes.
The model file names no subsystems; reactions are grouped by the subsystem or pathway that their identifiers have in BiGG, VMH, KEGG or MetaCyc, so a group may be only a fragment of its pathway.

reaction | equation | compartment | EC | gene rule | PMID
pyridoxine 5'-phosphate synthase | 1-deoxy-D-xylulose5-phosphate + 3-Amino-2-oxopropyl phosphate => 2 H2O + Phosphate + H+ + Pyridoxine phosphate | cytosol | 2.6.99.2 | BGIGA_RS03045 | -
Pyridoxine 5-phosphate:oxygen oxidoreductase (deaminating) | O2 + Pyridoxine phosphate => Pyridoxal phosphate + H2O2 | cytosol | 1.4.3.5 | BGIGA_RS02875 | -
D-erythrose 4-phosphate:NAD+ oxidoreductase | H2O + NAD + D-Erythrose4-phosphate => NADH + 2 H+ + 4-Phosphoerythronate | cytosol | 1.2.1.72 | BGIGA_RS02910 | -
Pyridoxamine-5'-phosphate:oxygen oxidoreductase (deaminating) | H2O + O2 + Pyridoxamine phosphate => NH3 + Pyridoxal phosphate + H2O2 | cytosol | 1.4.3.5 | BGIGA_RS02875 | -
NAD-dependent threonine 4-phosphate dehydrogenase | NAD + 4-(Phosphonooxy)-threonine <=> NADH + H+ + 2-Amino-3-oxo-4-phosphonooxybutyrate | cytosol | 1.1.1.262 | BGIGA_RS02750 | -
O-Phospho-4-hydroxy-L-threonine phospho-lyase (adding water) | H2O + 4-(Phosphonooxy)-threonine => Phosphate + 4-Hydroxy-L-threonine | cytosol | 4.2.3.1 | BGIGA_RS00685 | -
O-Phospho-4-hydroxy-L-threonine:2-oxoglutarate aminotransferase | 2-Oxoglutarate + 4-(Phosphonooxy)-threonine <=> L-Glutamate + 2-Oxo-3-hydroxy-4-phosphobutanoate | cytosol | 2.6.1.52 | BGIGA_RS01040 | -
Pyridoxamine:pyruvate aminotransferase | Pyruvate + PM => L-Alanine + Pyridoxal | cytosol | 2.6.1.30 | - | -
Pyridoxal 5-phosphate synthase | L-Glutamine + Glyceraldehyde3-phosphate + D-Ribulose5-phosphate => 3 H2O + Phosphate + Pyridoxal phosphate + L-Glutamate + H+ | cytosol | - | - | -

Genes: BGIGA_RS03045, BGIGA_RS02910, BGIGA_RS02875, BGIGA_RS02750, BGIGA_RS00685, BGIGA_RS01040

Subsystem: Vitamin B6 metabolism